# Photosynthesis > photophosphorylation > photosystem II > assembly > HCF244-OHP assembly factor complex

Organism: Lactuca sativa
Source: MapMan bin assignment (PLAZA 5.0)

Photosynthesis > photophosphorylation > photosystem II > assembly > HCF244-OHP assembly factor complex > scaffold component HCF244 (1):
Lsat_1_v5_gn_8_120201

Photosynthesis > photophosphorylation > photosystem II > assembly > HCF244-OHP assembly factor complex > component OHP1 (1):
- Lsat_1_v5_gn_6_22520

Photosynthesis > photophosphorylation > photosystem II > assembly > HCF244-OHP assembly factor complex > component OHP2 (2):
Lsat_1_v5_gn_6_101660, Lsat_1_v5_gn_9_42101

Identifier: 1.1.1.3.7
Parent bin: Photosynthesis > photophosphorylation > photosystem II > assembly
Child terms with annotated genes: Photosynthesis > photophosphorylation > photosystem II > assembly > HCF244-OHP assembly factor complex > scaffold component HCF244 (1); Photosynthesis > photophosphorylation > photosystem II > assembly > HCF244-OHP assembly factor complex > component OHP1 (1); Photosynthesis > photophosphorylation > photosystem II > assembly > HCF244-OHP assembly factor complex > component OHP2 (2)
